L-serine biosynthesis in Usitatibacter palustris

Class: Amino-acid biosynthesis. Proteins placed by automatic annotation (unreviewed entries).

Sub-pathway: L-serine from 3-phospho-D-glycerate
Step 1 of 3: phosphoglycerate dehydrogenase (EC 1.1.1.95); 2-oxoglutarate reductase (EC 1.1.1.399). Genes: serA (DSM104440_02370, A0A6M4H7D4)
  (2R)-3-phosphoglycerate + NAD(+) = 3-phosphooxypyruvate + NADH + H(+) [RHEA:12641]
  (R)-2-hydroxyglutarate + NAD(+) = 2-oxoglutarate + NADH + H(+) [RHEA:49612]
Step 2 of 3: phosphoserine transaminase (EC 2.6.1.52). Genes: serC (DSM104440_02371, A0A6M4H7L1)
  O-phospho-L-serine + 2-oxoglutarate = 3-phosphooxypyruvate + L-glutamate [RHEA:14329]
  4-(phosphooxy)-L-threonine + 2-oxoglutarate = (R)-3-hydroxy-2-oxo-4-phosphooxybutanoate + L-glutamate [RHEA:16573]
Step 3 of 3: phosphoserine phosphatase (EC 3.1.3.3). Genes: DSM104440_01211 (A0A6M4H5H1)
  O-phospho-D-serine + H2O = D-serine + phosphate [RHEA:24873]
  O-phospho-L-serine + H2O = L-serine + phosphate [RHEA:21208]
